One subsystem of Photobacterium_phosphoreum_S17_bc13_testmultiplegenomes (TheMEMOLab/SalmonMicrobialGenomeAtlas_SMGA), a genome-scale metabolic model of Photobacterium phosphoreum: 11 reactions and 8 genes.

- apoprotein + CoA → acyl carrier protein + H+ + adenosine 3,5-bismonophosphate(4-) in the cytosol. acyl-carrier protein synthase (EC 2.7.8.7), encoded by Photobacterium_phosphoreum_S17_bc13__testmultiplegenomes.RAST.CDS.1542.
- 3-methyl-2-oxobutanoate + H2O + 5,10-Methylenetetrahydrofolate → 2-Dehydropantoate + 5,6,7,8-Tetrahydrofolate in the cytosol. 3-methyl-2-oxobutanoate hydroxymethyltransferase (EC 2.1.2.11), encoded by Photobacterium_phosphoreum_S17_bc13__testmultiplegenomes.RAST.CDS.1622.
- 2-Dehydropantoate + H+ + NADPH ⇌ NADP+ + (R)-Pantoate in the cytosol. 2 dehydropantoate 2 reductase, encoded by Photobacterium_phosphoreum_S17_bc13__testmultiplegenomes.RAST.CDS.2707.
- beta-alanine + ATP + (R)-Pantoate → AMP + H+ + (R)-Pantothenate + Diphosphate in the cytosol. pantothenate synthase (EC 6.3.2.1), encoded by Photobacterium_phosphoreum_S17_bc13__testmultiplegenomes.RAST.CDS.1623.
- ATP + (R)-Pantothenate → D-4-Phosphopantothenate + ADP + H+ in the cytosol. Pantothenate Kinase (EC 2.7.1.33), encoded by Photobacterium_phosphoreum_S17_bc13__testmultiplegenomes.RAST.CDS.2175.
- D-4-Phosphopantothenate + ATP + L-cysteine → N-((R)-4-Phosphopantothenoyl)-L-cysteine + AMP + H+ + Diphosphate in the cytosol. Phosphopantothenate-Cysteine Ligase (EC 6.3.2, 6.3.2.5), encoded by Photobacterium_phosphoreum_S17_bc13__testmultiplegenomes.RAST.CDS.1879.
- N-((R)-4-Phosphopantothenoyl)-L-cysteine + H+ → CO2 + Pantetheine 4-phosphate in the cytosol. Phosphopantothenoylcysteine Decarboxylase (EC 4.1.1.36), encoded by Photobacterium_phosphoreum_S17_bc13__testmultiplegenomes.RAST.CDS.1879.
- ATP + H+ + Pantetheine 4-phosphate → Dephospho-CoA + Diphosphate in the cytosol. Phosphopantetheine Adenylyltransferase (Ec 2.7.7.3), encoded by Photobacterium_phosphoreum_S17_bc13__testmultiplegenomes.RAST.CDS.1871.
- ATP + Dephospho-CoA → ADP + CoA + H+ in the cytosol. Dephospho Coenzyme A Kinase (EC 2.7.1.24), encoded by Photobacterium_phosphoreum_S17_bc13__testmultiplegenomes.RAST.CDS.1647.
- ATP + pantetheine ⇌ ADP + H+ + Pantetheine 4-phosphate in the cytosol. ATP:Pantothenate 4-Phosphotransferase, encoded by Photobacterium_phosphoreum_S17_bc13__testmultiplegenomes.RAST.CDS.2175.
- D-4-Phosphopantothenate + CTP + L-cysteine → N-((R)-4-Phosphopantothenoyl)-L-cysteine + CMP + H+ + Diphosphate in the cytosol. (R)-4-Phosphopantothenate:L-Cysteine Ligase Ec:6.3.2.5, encoded by Photobacterium_phosphoreum_S17_bc13__testmultiplegenomes.RAST.CDS.1879.

Genes: Photobacterium_phosphoreum_S17_bc13__testmultiplegenomes.RAST.CDS.1542, Photobacterium_phosphoreum_S17_bc13__testmultiplegenomes.RAST.CDS.1647, Photobacterium_phosphoreum_S17_bc13__testmultiplegenomes.RAST.CDS.2707, Photobacterium_phosphoreum_S17_bc13__testmultiplegenomes.RAST.CDS.1622, Photobacterium_phosphoreum_S17_bc13__testmultiplegenomes.RAST.CDS.1623, Photobacterium_phosphoreum_S17_bc13__testmultiplegenomes.RAST.CDS.2175, Photobacterium_phosphoreum_S17_bc13__testmultiplegenomes.RAST.CDS.1879, Photobacterium_phosphoreum_S17_bc13__testmultiplegenomes.RAST.CDS.1871

Subsystem: CoA synthesis